# Cellular respiration > oxidative phosphorylation > ATP synthase complex > assembly > chaperone (ATP12)

Organism: Aquilegia oxysepala
Source: MapMan bin assignment (PLAZA 5.0)

Genes assigned to this bin (1):
- Aqoxy1G02023

Identifier: 2.4.6.3.3
Parent bin: Cellular respiration > oxidative phosphorylation > ATP synthase complex > assembly
